L-threonine degradation via oxydo-reductase pathway in Aliidiomarina halalkaliphila

Class: Amino-acid degradation. Proteins placed by automatic annotation (unreviewed entries).

Sub-pathway: glycine from L-threonine
Step 1 of 2: L-threonine 3-dehydrogenase (EC 1.1.1.103). Genes: tdh (FM042_08520, A0A552X1X7)
  L-threonine + NAD(+) = (2S)-2-amino-3-oxobutanoate + NADH + H(+) [RHEA:13161]
Step 2 of 2: glycine C-acetyltransferase (EC 2.3.1.29). Genes: kbl (FM042_08525, A0A552X221)
  glycine + acetyl-CoA = (2S)-2-amino-3-oxobutanoate + CoA [RHEA:20736]
